Shoot gravitropism: development, growth, and architecture of shoot in response to gravity

Organism: Triticum aestivum
Source: Plant Reactome R-TAE-9924422; GO: gravitropism (GO:0009630)

Inferred computationally, by protein orthology, from the curated rice pathway; names of forms and residue numbers follow that pathway's proteins.

Parent pathway: Gravitropism under normal or artificial gravity environments
Contains the pathways:
- Gravity sensing and statolith sedimentation
- Strigolactone signaling
- Strigolactone-mediated axillary bud dormancy and suppression of tillering
- Shoot (tiller) formation and regulation of tiller angle
- Regulation of lemma joint development and leaf angle by cytokinin

Members (sub-pathways included) (104): LOC123041121, LOC123041812, LOC123041813, LOC123046279, LOC123049779, LOC123049781, LOC123052429, LOC123054247, LOC123056732, LOC123058519, LOC123060271, LOC123060960, LOC123061638, LOC123065607, LOC123067325, LOC123068975, LOC123069556, LOC123074700, LOC123077506, LOC123078046, LOC123081684, LOC123081907, LOC123082371, LOC123082963, LOC123084994, LOC123085314, LOC123086053, LOC123086341, LOC123091945, LOC123092034, LOC123092728, LOC123093070, LOC123094332, LOC123094858, LOC123095118, LOC123097414, LOC123098023, LOC123098355, LOC123098382, LOC123099457, LOC123099939, LOC123103232, LOC123104504, LOC123111423, LOC123112789, LOC123112947, LOC123120536, LOC123121802, LOC123122267, LOC123125334, LOC123127338, LOC123128102, LOC123128116, LOC123128283, LOC123131439, LOC123133128, LOC123137026, LOC123137190, LOC123137889, LOC123137906, LOC123138138, LOC123140061, LOC123144410, LOC123145191, LOC123145208, LOC123146319, LOC123147107, LOC123148598, LOC123148636, LOC123149334, LOC123149901, LOC123150202, LOC123151221, LOC123157129, LOC123157167, LOC123157229, LOC123157236, LOC123159694, LOC123160434, LOC123164613, LOC123164721, LOC123166229, LOC123168161, LOC123168350, LOC123169481, LOC123181110, LOC123182385, LOC123185869, LOC123185870, LOC123190133, LOC123191449, LOC542970, LOC780649, TraesCS2B02G433800, TraesCS3A02G074100, TraesCS3A02G466400, TraesCS4A02G027700, TraesCS4B02G135800, TraesCS4B02G278100, TraesCS4D02G130600, TraesCS4D02G276500, TraesCS7B02G315000, TraesCS7D02G106000, TraesCS7D02G408300